Organism: Setaria viridis
Source: PlantRegMap
Method: promoter motif matches that lie in conserved elements or pass the FunTFBS conservation filter

Targets with a functional binding site (FunTFBS) (87):
Sevir.1G062600, Sevir.1G098400, Sevir.1G099000, Sevir.1G126600, Sevir.1G183200, Sevir.1G186700, Sevir.1G191100, Sevir.1G381500, Sevir.2G026000, Sevir.2G030200, Sevir.2G090600, Sevir.2G121600, Sevir.2G124800, Sevir.2G441200, Sevir.2G449500, Sevir.3G022200, Sevir.3G054200, Sevir.3G068000, Sevir.3G082000, Sevir.3G149400, Sevir.3G179400, Sevir.3G196600, Sevir.3G231600, Sevir.3G262300, Sevir.3G277400,
Sevir.3G300200, Sevir.3G304300, Sevir.3G329600, Sevir.4G039200, Sevir.4G199900, Sevir.4G247100, Sevir.5G000800, Sevir.5G003900, Sevir.5G080000, Sevir.5G083400, Sevir.5G118200, Sevir.5G195600, Sevir.5G195700, Sevir.5G200000, Sevir.5G220900, Sevir.5G270400, Sevir.5G280800, Sevir.5G321000, Sevir.5G339000, Sevir.5G371900, Sevir.5G413700, Sevir.5G449900, Sevir.6G006900, Sevir.6G055900, Sevir.6G063500,
Sevir.6G222200, Sevir.6G239200, Sevir.6G239600, Sevir.7G035600, Sevir.7G044400, Sevir.7G092600, Sevir.7G094200, Sevir.7G184600, Sevir.7G209000, Sevir.7G242700, Sevir.7G243400, Sevir.7G250800, Sevir.7G279000, Sevir.7G301100, Sevir.7G318300, Sevir.8G056200, Sevir.8G119700, Sevir.8G150400, Sevir.8G212400, Sevir.9G013800, Sevir.9G058600, Sevir.9G058700, Sevir.9G083200, Sevir.9G156700, Sevir.9G172200,
Sevir.9G222400, Sevir.9G236500, Sevir.9G284700, Sevir.9G285700, Sevir.9G285800, Sevir.9G307600, Sevir.9G309300, Sevir.9G315800, Sevir.9G458200, Sevir.9G511900, Sevir.9G531200, Sevir.9G531300

Targets with a motif in a conserved element (282):
Sevir.1G004100, Sevir.1G016900, Sevir.1G021100, Sevir.1G049200, Sevir.1G068200, Sevir.1G073600, Sevir.1G078100, Sevir.1G078200, Sevir.1G097700, Sevir.1G116800, Sevir.1G116900, Sevir.1G150200, Sevir.1G162400, Sevir.1G167600, Sevir.1G168200, Sevir.1G170100, Sevir.1G175800, Sevir.1G177200, Sevir.1G212100, Sevir.1G213400, Sevir.1G236000, Sevir.1G240700, Sevir.1G280800, Sevir.1G293500, Sevir.1G294200,
Sevir.1G307800, Sevir.1G312400, Sevir.1G322900, Sevir.1G329100, Sevir.1G329200, Sevir.1G333900, Sevir.1G335300, Sevir.1G345400, Sevir.1G348900, Sevir.1G366600, Sevir.1G379500, Sevir.2G008600, Sevir.2G040900, Sevir.2G052100, Sevir.2G081400, Sevir.2G110000, Sevir.2G137800, Sevir.2G139900, Sevir.2G155300, Sevir.2G160000, Sevir.2G175100, Sevir.2G192500, Sevir.2G195600, Sevir.2G221400, Sevir.2G223600,
Sevir.2G234000, Sevir.2G238900, Sevir.2G246300, Sevir.2G255000, Sevir.2G269900, Sevir.2G279900, Sevir.2G284300, Sevir.2G289400, Sevir.2G311000, Sevir.2G312300, Sevir.2G320300, Sevir.2G345000, Sevir.2G345900, Sevir.2G348300, Sevir.2G364400, Sevir.2G365300, Sevir.2G387800, Sevir.2G394600, Sevir.2G402900, Sevir.2G403700, Sevir.2G447600, Sevir.3G011700, Sevir.3G012900, Sevir.3G064900, Sevir.3G066100,
Sevir.3G071700, Sevir.3G075200, Sevir.3G077400, Sevir.3G087200, Sevir.3G091400, Sevir.3G092700, Sevir.3G142500, Sevir.3G166600, Sevir.3G178300, Sevir.3G186300, Sevir.3G188400, Sevir.3G204100, Sevir.3G206100, Sevir.3G231400, Sevir.3G236300, Sevir.3G246900, Sevir.3G248000, Sevir.3G255000, Sevir.3G271800, Sevir.3G298800, Sevir.3G314900, Sevir.3G318700, Sevir.3G326100, Sevir.3G379300, Sevir.3G380900,
Sevir.3G395800, Sevir.3G402300, Sevir.4G002100, Sevir.4G032800, Sevir.4G046800, Sevir.4G057900, Sevir.4G068300, Sevir.4G080300, Sevir.4G106500, Sevir.4G129000, Sevir.4G155300, Sevir.4G156100, Sevir.4G166900, Sevir.4G199000, Sevir.4G215000, Sevir.4G216400, Sevir.4G232700, Sevir.4G237200, Sevir.4G237900, Sevir.4G240500, Sevir.4G254900, Sevir.4G259600, Sevir.4G260900, Sevir.4G290400, Sevir.4G292300,
Sevir.4G293600, Sevir.4G301100, Sevir.5G021000, Sevir.5G027100, Sevir.5G027900, Sevir.5G066400, Sevir.5G070700, Sevir.5G081400, Sevir.5G084000, Sevir.5G087500, Sevir.5G113900, Sevir.5G115300, Sevir.5G120000, Sevir.5G127300, Sevir.5G134100, Sevir.5G135300, Sevir.5G141400, Sevir.5G161400, Sevir.5G188900, Sevir.5G190600, Sevir.5G204900, Sevir.5G212700, Sevir.5G228100, Sevir.5G240000, Sevir.5G288300,
Sevir.5G294100, Sevir.5G313500, Sevir.5G321800, Sevir.5G325800, Sevir.5G327100, Sevir.5G341900, Sevir.5G342300, Sevir.5G342700, Sevir.5G360700, Sevir.5G367500, Sevir.5G371200, Sevir.5G375700, Sevir.5G385800, Sevir.5G411000, Sevir.5G434200, Sevir.5G434500, Sevir.5G452800, Sevir.5G454100, Sevir.5G471800, Sevir.5G473400, Sevir.5G474300, Sevir.5G476500, Sevir.6G085200, Sevir.6G109500, Sevir.6G120000,
Sevir.6G158700, Sevir.6G170500, Sevir.6G171900, Sevir.6G197300, Sevir.6G198400, Sevir.6G200800, Sevir.6G206700, Sevir.6G213300, Sevir.6G214700, Sevir.6G218400, Sevir.6G242700, Sevir.7G004300, Sevir.7G013700, Sevir.7G036300, Sevir.7G036400, Sevir.7G040500, Sevir.7G051600, Sevir.7G056900, Sevir.7G069400, Sevir.7G072400, Sevir.7G085000, Sevir.7G118000, Sevir.7G120600, Sevir.7G128500, Sevir.7G131000,
Sevir.7G146600, Sevir.7G156100, Sevir.7G202700, Sevir.7G206400, Sevir.7G214200, Sevir.7G214600, Sevir.7G238100, Sevir.7G248400, Sevir.7G264400, Sevir.7G276700, Sevir.7G286600, Sevir.7G286900, Sevir.7G302000, Sevir.7G335400, Sevir.8G006400, Sevir.8G039800, Sevir.8G054600, Sevir.8G060700, Sevir.8G074800, Sevir.8G074900, Sevir.8G085300, Sevir.8G088100, Sevir.8G099500, Sevir.8G112900, Sevir.8G132900,
Sevir.8G144500, Sevir.8G160500, Sevir.8G173300, Sevir.8G178100, Sevir.8G195600, Sevir.8G195900, Sevir.8G202800, Sevir.8G206700, Sevir.8G237100, Sevir.8G243500, Sevir.8G253800, Sevir.9G001100, Sevir.9G022300, Sevir.9G033000, Sevir.9G035900, Sevir.9G041500, Sevir.9G048500, Sevir.9G049100, Sevir.9G058900, Sevir.9G064200, Sevir.9G094800, Sevir.9G122200, Sevir.9G132300, Sevir.9G149900, Sevir.9G178600,
Sevir.9G182400, Sevir.9G191100, Sevir.9G236300, Sevir.9G243600, Sevir.9G265300, Sevir.9G306800, Sevir.9G315400, Sevir.9G329400, Sevir.9G334200, Sevir.9G381300, Sevir.9G382100, Sevir.9G382200, Sevir.9G385100, Sevir.9G390400, Sevir.9G418500, Sevir.9G419400, Sevir.9G440100, Sevir.9G457500, Sevir.9G465500, Sevir.9G476800, Sevir.9G478600, Sevir.9G483000, Sevir.9G485100, Sevir.9G487800, Sevir.9G492400,
Sevir.9G510300, Sevir.9G517800, Sevir.9G517900, Sevir.9G518500, Sevir.9G554300, Sevir.9G564600, Sevir.9G584000

Regulon: Sevir.5G410100 targets
